A KEGG organism pathway
Organism: Methanonatronarchaeum sp. AMET-Sl (Prokaryotes > Archaea > Methanobacteriota > Methanonatronarchaeum)
The steps and any description are KEGG's general ones. This genome's genes are matched to them by orthology.

Reaction sequence 1
1) L-Serine => O-Acetyl-L-serine. L-Serine + Acetyl-CoA <=> O-Acetyl-L-serine + CoA (R00586, EC 2.3.1.30). Catalysed by serine O-acetyltransferase: cysE (QEN48_04045).
2) O-Acetyl-L-serine + Hydrogen sulfide => L-Cysteine. O-Acetyl-L-serine + Hydrogen sulfide <=> L-Cysteine + Acetate (R00897, EC 2.5.1.47). Catalysed by cysteine synthase: cysK (QEN48_04040).

Further reactions
- 3'-Phosphoadenylyl sulfate => Sulfite. Thioredoxin + 3'-Phosphoadenylyl sulfate <=> Thioredoxin disulfide + Sulfite + Adenosine 3',5'-bisphosphate (R02021, EC 1.8.4.8). Catalysed by phosphoadenosine phosphosulfate reductase: QEN48_03475.
- L-Homoserine => O-Succinyl-L-homoserine. Succinyl-CoA + L-Homoserine <=> CoA + O-Succinyl-L-homoserine (R01777, EC 2.3.1.46). Catalysed by homoserine O-acetyltransferase/O-succinyltransferase: QEN48_06225.

Other genes on the map
- QEN48_05105: ABC transporter substrate-binding protein [K15553]
- QEN48_07435: ABC transporter substrate-binding protein [K15553]
- QEN48_05115: ABC transporter permease [K15554]
- QEN48_05120: ABC transporter ATP-binding protein [K15555; EC 7.6.2.14]

The pathway described above: Sulfur metabolism - Methanonatronarchaeum sp. AMET-Sl
KEGG pathway meae00920
Class: Metabolism > Energy metabolism

Sulfur is an essential element for life and the metabolism of organic sulfur compounds plays an important role in the global sulfur cycle. Sulfur occurs in various oxidation states ranging from +6 in sulfate to -2 in sulfide (H2S). Sulfate reduction can occur in both an energy consuming assimilatory pathway and an energy producing dissimilatory pathway. The assimilatory pathway, which is found in a wide range of organisms, produces reduced sulfur compounds for the biosynthesis of S-containing amino acids and does not lead to direct excretion of sulfide. In the dissimilatory pathway, which is restricted to obligatory anaerobic bacterial and archaeal lineages, sulfate (or sulfur) is the terminal electron acceptor of the respiratory chain producing large quantities of inorganic sulfide. Both pathways start from the activation of sulfate by reaction with ATP to form adenylyl sulfate (APS). In the assimilatory pathway APS is converted to 3'-phosphoadenylyl sulfate (PAPS) and then reduced to sulfite, and sulfite is further reduced to sulfide by the assimilatory sulfite reductase. In the dissimilatory pathway APS is directly reduced to sulfite, and sulfite is further reduced to sulfide by the dissimilatory sulfite reductase. The capacity for oxidation of sulfur is quite widespread among bacteria and archaea, comprising phototrophs and chemolithoautotrophs. The SOX (sulfur-oxidation) system is a well-known sulfur oxidation pathway and is found in both photosynthetic and non-photosynthetic sulfur-oxidizing bacteria. Green sulfur bacteria and purple sulfur bacteria carry out anoxygenic photosynthesis with reduced sulfur compounds such as sulfide and elemental sulfur, as well as thiosulfate (in some species with the SOX system), as the electron donor for photoautotrophic growth. In some chemolithoautotrophic sulfur oxidizers (such as Thiobacillus denitrificans), it has been suggested that dissimilatory sulfur reduction enzymes operate in the reverse direction, forming a sulfur oxidation pathway from sulfite to APS and then to sulfate.

Modules complete in this genome
- Cysteine biosynthesis, serine => cysteine (M00021)
